Entner-Doudoroff pathway in Legionella shakespearei DSM 23087

Class: Carbohydrate metabolism. Proteins placed by automatic annotation (unreviewed entries).

Member: phosphogluconate dehydratase (EC 4.2.1.12). Genes: edd (Lsha_0217, A0A0W0Z9Q9)
  6-phospho-D-gluconate = 2-dehydro-3-deoxy-6-phospho-D-gluconate + H2O [RHEA:17277]
